EMBL GEMs Legionella birminghamensis CDC 1407 AL 14: Tyrosine, Tryptophan, and Phenylalanine Metabolism
Organism: Legionella birminghamensis CDC 1407 AL 14
19 reactions and 18 genes.
The model file names no subsystems; reactions are grouped by the subsystem or pathway that their identifiers have in BiGG, VMH, KEGG or MetaCyc, so a group may be only a fragment of its pathway.

1. 3-deoxy-D-arabino-heptulosonate 7-phosphate synthetase, EC 2.5.1.54
   D-Erythrose 4-phosphate + H2O + Phosphoenolpyruvate → 2-Dehydro-3-deoxy-D-arabino-heptonate 7-phosphate + Phosphate  (cytosol)
   Genes: WP_058522256.1 or WP_058523675.1

2. 3-dehydroquinate synthase, EC 4.2.3.4
   2-Dehydro-3-deoxy-D-arabino-heptonate 7-phosphate → 3-Dehydroquinate + Phosphate  (cytosol)
   Genes: WP_058522308.1

3. 3-dehydroquinate dehydratase, irreversible, EC 4.2.1.10
   3-Dehydroquinate → 3-Dehydroshikimate + H2O  (cytosol)
   Genes: WP_058522537.1

4. Shikimate dehydrogenase, EC 1.1.1.282
   3-Dehydroshikimate + H+ + NADPH ⇌ NADP+ + Shikimate  (cytosol)
   Genes: WP_058522587.1

5. Shikimate kinase, EC 2.7.1.71
   ATP + Shikimate → ADP + H+ + Shikimate 5-phosphate  (cytosol)
   Genes: WP_058507330.1

6. 3-phosphoshikimate 1-carboxyvinyltransferase, EC 2.5.1.19
   Phosphoenolpyruvate + Shikimate 5-phosphate ⇌ 5-O-(1-Carboxyvinyl)-3-phosphoshikimate + Phosphate  (cytosol)
   Genes: WP_058524030.1

7. Chorismate synthase, EC 4.2.3.5
   5-O-(1-Carboxyvinyl)-3-phosphoshikimate → Chorismate + Phosphate  (cytosol)
   Genes: WP_058524897.1

8. Anthranilate synthase, EC 4.1.3.27
   Chorismate + L-Glutamine → Anthranilate + L-Glutamate + H+ + Pyruvate  (cytosol)
   Genes: WP_058524155.1 or WP_058525011.1 or (WP_058524155.1 and WP_058525011.1)

9. Anthranilate phosphoribosyltransferase, EC 2.4.2.18
   Anthranilate + 5-Phospho-alpha-D-ribose 1-diphosphate → Diphosphate + N-(5-Phospho-D-ribosyl)anthranilate  (cytosol)
   Genes: WP_058524155.1 or WP_058525011.1 or WP_058525012.1

10. Phosphoribosylanthranilate isomerase (irreversible), EC 5.3.1.24
   N-(5-Phospho-D-ribosyl)anthranilate → 1-(2-Carboxyphenylamino)-1-deoxy-D-ribulose 5-phosphate  (cytosol)
   Genes: WP_058524510.1

11. Indole-3-glycerol-phosphate synthase, EC 4.1.1.48
   1-(2-Carboxyphenylamino)-1-deoxy-D-ribulose 5-phosphate + H+ → C'-(3-Indolyl)-glycerol 3-phosphate + CO2 + H2O  (cytosol)
   Genes: WP_058525013.1

12. Tryptophan synthase (indoleglycerol phosphate), EC 4.2.1.20
   C'-(3-Indolyl)-glycerol 3-phosphate + L-Serine → Glyceraldehyde 3-phosphate + H2O + L-Tryptophan  (cytosol)
   Genes: WP_058524508.1 and WP_058524509.1

13. Tryptophan synthase (indoleglycerol phosphate), EC 4.2.1.20
   C'-(3-Indolyl)-glycerol 3-phosphate → Glyceraldehyde 3-phosphate + Indole  (cytosol)
   Genes: WP_058524508.1

14. Tryptophan synthase (indole), EC 4.2.1.20
   Indole + L-Serine → H2O + L-Tryptophan  (cytosol)
   Genes: WP_058524509.1

15. Phenylalanine transaminase, EC 2.6.1.9
   2-Oxoglutarate + L-Phenylalanine ⇌ L-Glutamate + Phenylpyruvate  (cytosol)
   Genes: WP_058522248.1 or WP_058522637.1 or WP_058524842.1

16. Tyrosine transaminase, EC 2.6.1.1, 2.6.1.5, 2.6.1.57
   2-Oxoglutarate + L-Tyrosine ⇌ 3-(4-Hydroxyphenyl)pyruvate + L-Glutamate  (cytosol)
   Genes: WP_058522248.1 or WP_058522637.1 or WP_058524842.1

17. Chorismate mutase, EC 5.4.99.5
   Chorismate → Prephenate  (cytosol)

18. Prephenate dehydrogenase, EC 1.3.1.12
   NAD+ + Prephenate → 3-(4-Hydroxyphenyl)pyruvate + CO2 + NADH  (cytosol)
   Genes: WP_058524030.1

19. Prephenate dehydratase, EC 4.2.1.91
   H+ + Prephenate → CO2 + H2O + Phenylpyruvate  (cytosol)

Genes: WP_058524155.1, WP_058525011.1, WP_058525012.1, WP_058524897.1, WP_058522256.1, WP_058523675.1, WP_058522308.1, WP_058522537.1, WP_058525013.1, WP_058522248.1, WP_058522637.1, WP_058524842.1, WP_058524030.1, WP_058524510.1, WP_058522587.1, WP_058507330.1, WP_058524508.1, WP_058524509.1